Organism: Dyella thiooxydans ATSB10, genome GCF_001641285.1 (Gammaproteobacteria); 18 of 23 orthologous groups of one pathway present.

- AroG1, 3-deoxy-D-arabino-heptulosonate 7-phosphate (DAHP) synthase (COG0722; EC 2.5.1.54): ATSB10_RS06445 (WP_063671404.1, 356 aa)
  D-erythrose 4-phosphate + phosphoenolpyruvate + H2O = 7-phospho-2-dehydro-3-deoxy-D-arabino-heptonate + phosphate
- AroG2, 3-deoxy-D-arabino-heptulosonate 7-phosphate (DAHP) synthase (COG3200; EC 2.5.1.54): ATSB10_RS09245 (WP_063672304.1, 455 aa)
  D-erythrose 4-phosphate + phosphoenolpyruvate + H2O = 7-phospho-2-dehydro-3-deoxy-D-arabino-heptonate + phosphate
- AroB, 3-dehydroquinate synthetase (COG0337; EC 4.2.3.4): ATSB10_RS18130 (WP_063674114.1, 363 aa)
  7-phospho-2-dehydro-3-deoxy-D-arabino-heptonate = 3-dehydroquinate + phosphate
- AroQ, 3-dehydroquinate dehydratase (COG0757; EC 4.2.1.10): ATSB10_RS16480 (WP_063673818.1, 153 aa)
  3-dehydroquinate = 3-dehydroshikimate + H2O
- AroE, Shikimate 5-dehydrogenase (COG0169; EC 1.1.1.25): ATSB10_RS14135 (WP_063673403.1, 273 aa)
  shikimate + NADP(+) = 3-dehydroshikimate + NADPH + H(+)
- AroK, Shikimate kinase (COG0703; EC 2.7.1.71): ATSB10_RS18135 (WP_063674115.1, 179 aa)
  shikimate + ATP = 3-phosphoshikimate + ADP + H(+)
- AroA, 5-enolpyruvylshikimate-3-phosphate synthase (COG0128; EC 2.5.1.19): ATSB10_RS03175 (WP_063670403.1, 438 aa)
  3-phosphoshikimate + phosphoenolpyruvate = 5-O-(1-carboxyvinyl)-3-phosphoshikimate + phosphate
- AroC, Chorismate synthase (COG0082; EC 4.2.3.5): ATSB10_RS01570 (WP_063670118.1, 362 aa)
  5-O-(1-carboxyvinyl)-3-phosphoshikimate = chorismate + phosphate
- PheA, Chorismate mutase (COG1605; EC 5.4.99.5): ATSB10_RS03170 (WP_063670401.1, 362 aa)
  chorismate = prephenate
- PheA2, Prephenate dehydratase (COG0077; EC 4.2.1.51): ATSB10_RS03170 (WP_063670401.1, 362 aa)
  prephenate + H(+) = 3-phenylpyruvate + CO2 + H2O
- TyrA, Prephenate dehydrogenase (COG0287; EC 1.3.1.12): ATSB10_RS13635 (WP_063673316.1, 254 aa)
  prephenate + NAD(+) = 3-(4-hydroxyphenyl)pyruvate + CO2 + NADH
- TrpE, Anthranilate/para-aminobenzoate synthases component I (COG0147): ATSB10_RS02700 (WP_063670322.1, 450 aa), ATSB10_RS11940 (WP_063673025.1, 491 aa)
- PabA, Anthranilate/para-aminobenzoate synthase component II (glutamine amidotransferase) (COG0512): ATSB10_RS11900 (WP_063673017.1, 199 aa)
- TrpD, Anthranilate phosphoribosyltransferase glycosyltransferase domain (COG0547; EC 2.4.2.18): ATSB10_RS11895 (WP_063673016.1, 349 aa)
  N-(5-phospho-beta-D-ribosyl)anthranilate + diphosphate = 5-phospho-alpha-D-ribose 1-diphosphate + anthranilate
- TrpF, Phosphoribosylanthranilate isomerase (COG0135; EC 5.3.1.24): ATSB10_RS01600 (WP_063670123.1, 203 aa)
  N-(5-phospho-beta-D-ribosyl)anthranilate = 1-(2-carboxyphenylamino)-1-deoxy-D-ribulose 5-phosphate
- TrpC, Indole-3-glycerol phosphate synthase (COG0134; EC 4.1.1.48): ATSB10_RS11890 (WP_063673015.1, 264 aa)
  1-(2-carboxyphenylamino)-1-deoxy-D-ribulose 5-phosphate + H(+) = (1S,2R)-1-C-(indol-3-yl)glycerol 3-phosphate + CO2 + H2O
- TrpA, Tryptophan synthase alpha chain (COG0159; EC 4.2.1.20): ATSB10_RS01620 (WP_063670127.1, 266 aa)
  (1S,2R)-1-C-(indol-3-yl)glycerol 3-phosphate + L-serine = D-glyceraldehyde 3-phosphate + L-tryptophan + H2O
- TrpB, Tryptophan synthase beta chain (COG0133; EC 4.2.1.20): ATSB10_RS01615 (WP_063670126.1, 411 aa)
  (1S,2R)-1-C-(indol-3-yl)glycerol 3-phosphate + L-serine = D-glyceraldehyde 3-phosphate + L-tryptophan + H2O
Not found in this genome: AroGA (COG2876), AroD (COG0710), AroK2 (COG1685), AroH (COG4401), TrpB2 (COG1350)

Pathway or system: Aromatic amino acid biosynthesis.
